# Cell cycle organisation > DNA replication > preinitiation > MCM replicative DNA helicase complex > component MCM3

Organism: Fragaria vesca
Source: MapMan bin assignment (PLAZA 5.0)

Genes assigned to this bin (1):
- FvH4_3g05860

Identifier: 13.2.1.2.2
Parent bin: Cell cycle organisation > DNA replication > preinitiation > MCM replicative DNA helicase complex
